Cell cycle organisation > DNA replication > maturation > ribonuclease H2 complex > subunit B
Vanilla planifolia, MapMan bin assignment (PLAZA 5.0)

Identifier: 13.2.4.1.2
Parent bin: Cell cycle organisation > DNA replication > maturation > ribonuclease H2 complex

Genes assigned to this bin (1):
- HPP92_024271
